Pathway: Sphingolipid metabolism - Costertonia aggregata
KEGG pathway cagg00600
Organism: Costertonia aggregata (Prokaryotes > Bacteria > Bacteroidota > Costertonia)
Genes are placed on KEGG's reference pathway by orthology. The organism may not use every step.
Class: Metabolism > Lipid metabolism

## Reactions
- Digalactosylceramide => Galactosylceramide. Digalactosylceramide + H2O <=> Galactosylceramide + D-Galactose (R04019, EC 3.2.1.22). Catalysed by alpha-galactosidase: HYG79_03090.
- Lactosylceramide => Glucosylceramide. Lactosylceramide + H2O <=> Glucosylceramide + D-Galactose (R03355, EC 3.2.1.23). Catalysed by beta-galactosidase: HYG79_04565, HYG79_06865.
- Gangliotriaosylceramide-II3 sulfate => Lactosylceramide sulfate. Gangliotriaosylceramide-II3 sulfate + H2O <=> Lactosylceramide sulfate + N-Acetyl-D-galactosamine (R12963, EC 3.2.1.52). Catalysed by hexosaminidase: HYG79_13585.
- Globoside => alpha-D-Galactosyl-(1->4)-beta-D-galactosyl-(1->4)-beta-D-glucosyl-(1<->1)-ceramide. alpha-D-Galactosyl-(1->4)-beta-D-galactosyl-(1->4)-beta-D-glucosyl-(1<->1)-ceramide + N-Acetyl-D-galactosamine <=> Globoside + H2O (R04184, EC 3.2.1.52). Catalysed by hexosaminidase: HYG79_13585.
- alpha-D-Galactosyl-(1->4)-beta-D-galactosyl-(1->4)-beta-D-glucosyl-(1<->1)-ceramide => Lactosylceramide. alpha-D-Galactosyl-(1->4)-beta-D-galactosyl-(1->4)-beta-D-glucosyl-(1<->1)-ceramide + H2O <=> D-Galactose + Lactosylceramide (R03618, EC 3.2.1.22). Catalysed by alpha-galactosidase: HYG79_03090.
- N-Acetyl-D-galactosaminyl-(N-acetylneuraminyl)-D-galactosyl-D-glucosylceramide => GM3. N-Acetyl-D-galactosaminyl-(N-acetylneuraminyl)-D-galactosyl-D-glucosylceramide + H2O <=> GM3 + N-Acetyl-D-galactosamine (R04586, EC 3.2.1.52). Catalysed by hexosaminidase: HYG79_13585.
- GA2 => Lactosylceramide. GA2 + H2O <=> Lactosylceramide + N-Acetyl-D-galactosamine (R03492, EC 3.2.1.52). Catalysed by hexosaminidase: HYG79_13585.
